A KEGG organism pathway
Organism: Agrobacterium sp. 33MFTa1.1 (Prokaryotes > Bacteria > Alphaproteobacteria > Agrobacterium)
The steps and any description are KEGG's general ones. This genome's genes are matched to them by orthology.

Interactions and regulation (reference wiring, genes placed by orthology):
* EYD00_16675 [MMAB] activates Cob(II)alamin by binding.
* Cobamide coenzyme activates EYD00_16615 [MUT].

Genes:
* EYD00_16675: cob(I)yrinic acid a,c-diamide adenosyltransferase [K00798; EC 2.5.1.17]
* EYD00_16615: methylmalonyl-CoA mutase [K01847; EC 5.4.99.2]
* metH (EYD00_08850): methionine synthase [K00548; EC 2.1.1.13]

The pathway described above: Cobalamin transport and metabolism - Agrobacterium sp. 33MFTa1.1
KEGG pathway agt04980
Class: Organismal Systems > Digestive system
